L-arabinose degradation via L-arabinitol in Aspergillus felis

Class: Carbohydrate degradation. Proteins placed by automatic annotation (unreviewed entries).

Sub-pathway: D-xylulose 5-phosphate from L-arabinose (fungal route)
Step 4 of 5: D-xylulose reductase (EC 1.1.1.9). Genes: CNMCM7691_004857 (A0A8H6QQT3), CNMCM7691_007850 (A0A8H6V5W5), CNMCM7691_009246 (A0A8H6VAR2)
  xylitol + NAD(+) = D-xylulose + NADH + H(+) [RHEA:20433]

Not placed at a step:
Other members. Genes: CNMCM7691_004758 (A0A8H6Q7C1), CNMCM7691_002688 (A0A8H6R230)
